Gut microbiome atlas model msp_1387: Lysine biosynthesis
Organism: unclassified Desulfovibrio (metagenomic species pangenome msp_1387)
12 reactions.
The model file names no subsystems; reactions are grouped by the subsystem or pathway that their identifiers have in BiGG, VMH, KEGG or MetaCyc, so a group may be only a fragment of its pathway.

- H2O + N-acetyl-LL-2,6-diaminopimelate -> Acetate + LL-2,6-Diaminopimelate in the cytosol. N6-Acetyl-LL-2,6-diaminoheptanedioate amidohydrolase (EC 3.5.1.47), no gene assigned.
- H2O + N-Succinyl-L-2,6-diaminopimelate <-> Succinate + LL-2,6-Diaminopimelate in the cytosol. N-Succinyl-LL-2,6-diaminoheptanedioate amidohydrolase (EC 3.5.1.18), no gene assigned.
- LL-2,6-Diaminopimelate <-> meso-2,6-Diaminopimelate in the cytosol. LL-2,6-Diaminoheptanedioate 2-epimerase (EC 5.1.1.7), no gene assigned.
- H+ + meso-2,6-Diaminopimelate -> CO2 + L-Lysine in the cytosol. meso-2,6-Diaminoheptanedioate carboxy-lyase (EC 4.1.1.20), no gene assigned.
- H2O + NADP + meso-2,6-Diaminopimelate <-> NADPH + NH3 + H+ + L-2-Amino-6-oxopimelate in the cytosol. meso-2,6-diaminoheptanedioate:NADP+ oxidoreductase (deaminating) (EC 1.4.1.16), no gene assigned.
- ATP + meso-2,6-Diaminopimelate + UDP-N-acetylmuramoyl-L-alanyl-D-glutamate -> ADP + Phosphate + H+ + UDP-N-acetylmuramoyl-L-alanyl-D-gamma-glutamyl-meso-2-6-diaminopimelate in the cytosol. UDP-N-acetylmuramoyl-L-alanyl-D-glutamate:meso-2,6- (EC 6.3.2.13), no gene assigned.
- ATP + Ala-Ala + UDP-N-acetylmuramoyl-L-alanyl-D-gamma-glutamyl-meso-2-6-diaminopimelate -> ADP + Phosphate + H+ + UDP-N-acetylmuramoyl-L-alanyl-D-glutamyl-6-carboxy-L-lysyl-D-alanyl- D-alanine in the cytosol. UDP-N-acetylmuramoyl-L-alanyl-D-glutamyl-meso-2,6- (EC 6.3.2.10, 6.3.2.15), no gene assigned.
- 2-Oxoglutarate + LL-2,6-Diaminopimelate -> H2O + L-Glutamate + H+ + tetrahydrodipicolinate in the cytosol. LL-2,6-diaminoheptanedioate:2-oxoglutarate aminotransferase (EC 2.6.1.83), no gene assigned.
- 2-Oxoglutarate + N-acetyl-LL-2,6-diaminopimelate <-> L-Glutamate + L-2-Acetamido-6-oxopimelate in the cytosol. Acetyl-L,L-diaminopimelate aminotransferase (EC 2.6.1.-), no gene assigned.
- 2-Oxoglutarate + N-Succinyl-L-2,6-diaminopimelate <-> L-Glutamate + N-Succinyl-L-2-amino-6-oxopimelate in the cytosol. N-Succinyl-L-2,6-diaminoheptanedioate:2-ocoglytarate (EC 2.6.1.17), no gene assigned.
- H2O + Acetyl-CoA + tetrahydrodipicolinate <-> CoA + L-2-Acetamido-6-oxopimelate in the cytosol. Acetyl-CoA:L-2,3,4,5-tetrahydrodipicolinate N2-acetyltransferase (EC 2.3.1.89), no gene assigned.
- NADP + tetrahydrodipicolinate <-> NADPH + H+ + Dihydrodipicolinate in the cytosol. 2,3,4,5-Tetrahydrodipicolinate:NADP+ oxidoreductase (EC 1.3.1.26), no gene assigned.